Thiamine diphosphate biosynthesis in Cepphus grylle

Class: Cofactor biosynthesis. Proteins placed by automatic annotation (unreviewed entries).

Sub-pathway: thiamine diphosphate from thiamine
Step 1 of 1. Genes: Tpk1 (CEPGRY_R14975, A0A7L3RSE2)
  thiamine + UTP = thiamine diphosphate + UMP + H(+) [RHEA:79423]
